PTK6 Regulates RHO GTPases, RAS GTPase and MAP kinases

Organism: Caenorhabditis elegans
Source: Reactome R-CEL-8849471

Inferred computationally, by protein orthology, from the curated human pathway; names of forms and residue numbers follow that pathway's proteins.

Parent pathway: Signaling by PTK6

References, PMID: 17483331, 15572663, 22084245, 18829532

Steps in order:

1. PTK6 binds ARHGAP35
Homologues of p-Y342-PTK6 + rga-5 => p-Y342-PTK6:ARHGAP35
Location: cytosol
Where:
  Homologues of p-Y342-PTK6 = any of p-Y342-PTK6 (T25B9.5), p-Y342-PTK6 (M176.9), p-Y342-PTK6 (kin-21), p-Y342-PTK6 (kin-5), p-Y342-PTK6 (C35E7.10), p-Y342-PTK6 (F26E4.5), p-Y342-PTK6 (spe-8), p-Y342-PTK6 (T21G5.1), p-Y342-PTK6 (nipi-4), p-Y342-PTK6 (F59A3.8), p-Y342-PTK6 (C25A8.5), p-Y342-PTK6 (C55C3.4), p-Y342-PTK6 (F22B3.8), p-Y342-PTK6 (kin-14), p-Y342-PTK6 (F57B9.8), p-Y342-PTK6 (frk-1), p-Y342-PTK6 (T06C10.3), p-Y342-PTK6 (kin-26), p-Y342-PTK6 (T25B9.4), p-Y342-PTK6 (W01B6.5), p-Y342-PTK6 (ZK622.1), p-Y342-PTK6 (Y47G6A.5), p-Y342-PTK6 (Y52D5A.2), p-Y342-PTK6 (F23C8.7), p-Y342-PTK6 (R11E3.1), p-Y342-PTK6 (K09B11.5), p-Y342-PTK6 (Y69E1A.3)
  p-Y342-PTK6 (T25B9.5): with O4'-phospho-L-tyrosine at 342
  p-Y342-PTK6 (M176.9): with O4'-phospho-L-tyrosine at 342
  p-Y342-PTK6 (kin-21): with O4'-phospho-L-tyrosine at 342
  p-Y342-PTK6 (kin-5): with O4'-phospho-L-tyrosine at 342
  p-Y342-PTK6 (C35E7.10): with O4'-phospho-L-tyrosine at 342
  p-Y342-PTK6 (F26E4.5): with O4'-phospho-L-tyrosine at 342
  p-Y342-PTK6 (spe-8): with O4'-phospho-L-tyrosine at 342
  p-Y342-PTK6 (T21G5.1): with O4'-phospho-L-tyrosine at 342
  p-Y342-PTK6 (nipi-4): with O4'-phospho-L-tyrosine at 342
  p-Y342-PTK6 (F59A3.8): with O4'-phospho-L-tyrosine at 342
  p-Y342-PTK6 (C25A8.5): with O4'-phospho-L-tyrosine at 342
  p-Y342-PTK6 (C55C3.4): with O4'-phospho-L-tyrosine at 342
  p-Y342-PTK6 (F22B3.8): with O4'-phospho-L-tyrosine at 342
  p-Y342-PTK6 (kin-14): with O4'-phospho-L-tyrosine at 342
  p-Y342-PTK6 (F57B9.8): with O4'-phospho-L-tyrosine at 342
  p-Y342-PTK6 (frk-1): with O4'-phospho-L-tyrosine at 342
  p-Y342-PTK6 (T06C10.3): with O4'-phospho-L-tyrosine at 342
  p-Y342-PTK6 (kin-26): with O4'-phospho-L-tyrosine at 342
  p-Y342-PTK6 (T25B9.4): with O4'-phospho-L-tyrosine at 342
  p-Y342-PTK6 (W01B6.5): with O4'-phospho-L-tyrosine at 342
  p-Y342-PTK6 (ZK622.1): with O4'-phospho-L-tyrosine at 342
  p-Y342-PTK6 (Y47G6A.5): with O4'-phospho-L-tyrosine at 342
  p-Y342-PTK6 (Y52D5A.2): with O4'-phospho-L-tyrosine at 342
  p-Y342-PTK6 (F23C8.7): with O4'-phospho-L-tyrosine at 342
  p-Y342-PTK6 (R11E3.1): with O4'-phospho-L-tyrosine at 342
  p-Y342-PTK6 (K09B11.5): with O4'-phospho-L-tyrosine at 342
  p-Y342-PTK6 (Y69E1A.3): with O4'-phospho-L-tyrosine at 342
  p-Y342-PTK6:ARHGAP35 = complex of Homologues of p-Y342-PTK6, rga-5
References, PMID: 18829532
Follows, from another pathway: ERBB2 promotes PTK6 autophosphorylation (in ERBB2 Activates PTK6 Signaling)
Followed by: step 2

2. PTK6 phosphorylates ARHGAP35
ATP + p-Y342-PTK6:ARHGAP35 => ADP + phospho-rga-5 + Homologues of p-Y342-PTK6
Location: cytosol
Catalysed by: p-Y342-PTK6:ARHGAP35, protein tyrosine kinase activity (active unit: Homologues of p-Y342-PTK6) (EC 2.7.10.2)
Where:
  phospho-rga-5: with O4'-phospho-L-tyrosine at 1105
References, PMID: 18829532
Followed by: step 7

3. PTK6 binds PXN
Homologues of p-Y342-PTK6 + pxl-1 => p-Y342-PTK6:PXN
Location: cytosol
Where:
  p-Y342-PTK6:PXN = complex of Homologues of p-Y342-PTK6, pxl-1
References, PMID: 15572663
Follows, from another pathway: ERBB2 promotes PTK6 autophosphorylation (in ERBB2 Activates PTK6 Signaling)
Followed by: step 4

4. PTK6 phosphorylates PXN
2 ATP + p-Y342-PTK6:PXN => 2 ADP + Homologues of p-Y342-PTK6 + phospho-pxl-1
Location: cytosol
Catalysed by: p-Y342-PTK6:PXN, protein tyrosine kinase activity (active unit: Homologues of p-Y342-PTK6) (EC 2.7.10.2)
Where:
  phospho-pxl-1: with O4'-phospho-L-tyrosine at 31, O4'-phospho-L-tyrosine at 118
References, PMID: 15572663
Followed by: step 5

5. Phosphorylated PXN recruits the CRK complex
phospho-pxl-1 + CRK:DOCK180:ELMO1,ELMO2 => p-Y31,Y118-PXN:CRK:DOCK180:ELMO1,ELMO2
Location: cytosol
Where:
  CRK:DOCK180:ELMO1,ELMO2 = complex of Homologues of CRK, ced-5, ced-12
  Homologues of CRK = any of gap-3, ced-2
  p-Y31,Y118-PXN:CRK:DOCK180:ELMO1,ELMO2 = complex of phospho-pxl-1, CRK:DOCK180:ELMO1,ELMO2
References, PMID: 15572663
Followed by: step 6

6. Activation of RAC1 by the PXN:CRK complex
RAC1:GDP [plasma membrane] + GTP [cytosol] => GDP [cytosol] + RAC1:GTP [plasma membrane]
Catalysed by: p-Y31,Y118-PXN:CRK:DOCK180:ELMO1,ELMO2 [cytosol], guanyl-nucleotide exchange factor activity
Where:
  RAC1:GDP = complex of GDP, RAC1 (ced-10)
  RAC1:GTP = complex of GTP, RAC1 (ced-10)
References, PMID: 15572663
Leads on, in another pathway, to: RAC1 and CDC42 activate PAK3 (in RHO GTPases activate PAKs); Activation of PAKs by RAC1 and CDC42 (in CD28 dependent Vav1 pathway); RAC1 and CDC42 activate PAK2 (in RHO GTPases activate PAKs); GTP-bound RAC1 and CDC42 bind IQGAPs (in RHO GTPases activate IQGAPs); RHOA,RHOB,RHOC,RAC1:GTP:PKN1,2,3 binds PDPK1:PIP3 (in RHO GTPases activate PKNs)

7. ARHGAP35 binds RHOA:GTP
phospho-rga-5 [cytosol] + RHOA:GTP [plasma membrane] => p-Y1105-ARHGAP35:RHOA:GTP [cytosol]
Where:
  RHOA:GTP = complex of RHOA (rho-1), GTP
  p-Y1105-ARHGAP35:RHOA:GTP = complex of phospho-rga-5, RHOA:GTP
References, PMID: 9407060, 16308318, 18829532
Followed by: step 8

8. ARHGAP35 stimulates RHOA GTPase activity
p-Y1105-ARHGAP35:RHOA:GTP [cytosol] => phospho-rga-5 [cytosol] + RHOA:GDP [plasma membrane] + Pi [cytosol]
Catalysed by: p-Y1105-ARHGAP35:RHOA:GTP [cytosol], GTPase activity (active unit: RHOA (rho-1)) (EC 3.6.5.-)
Where:
  RHOA:GDP = complex of GDP, RHOA (rho-1)
References, PMID: 18829532

Members (35): C25A8.5, C35E7.10, C55C3.4, F22B3.8, F23C8.7, F26E4.5, F57B9.8, F59A3.8, K09B11.5, M176.9, R11E3.1, T06C10.3, T21G5.1, T25B9.4, T25B9.5, W01B6.5, Y47G6A.5, Y52D5A.2, Y69E1A.3, ZK622.1, ced-10, ced-12, ced-2, ced-5, frk-1, gap-3, kin-14, kin-21, kin-26, kin-5, nipi-4, pxl-1, rga-5, rho-1, spe-8